Pathway: Oxidative phosphorylation - Rhincodon typus (whale shark)
KEGG pathway rtp00190
Organism: Rhincodon typus (whale shark) (Eukaryotes > Animals > other Vertebrates > Cartilaginous fishes)
Projected from a reference pathway through KEGG orthologs, so not all of it need apply to this organism.
Class: Metabolism > Energy metabolism

## Reactions
- Succinate + Quinone => Fumarate + Hydroquinone. Quinone + Succinate <=> Hydroquinone + Fumarate (R02164, EC 1.3.5.1). Catalysed by succinate dehydrogenase (ubiquinone) flavoprotein subunit: sdha (109932563); succinate dehydrogenase (ubiquinone) iron-sulfur subunit: sdhb (109926941); succinate dehydrogenase (ubiquinone) membrane anchor subunit: sdhdb (109919112).
- Ubiquinone + NADH + H+ => Ubiquinol + NAD+. Ubiquinone + NADH + H+ + 4 H+ <=> Ubiquinol + NAD+ + 4 H+ (R11945, EC 7.1.1.2). Catalysed by NADH-ubiquinone oxidoreductase chain 1: ND1 (18267189); NADH-ubiquinone oxidoreductase chain 2: ND2 (18267177); NADH-ubiquinone oxidoreductase chain 3: ND3 (18267183); NADH-ubiquinone oxidoreductase chain 4: ND4 (18267185); NADH-ubiquinone oxidoreductase chain 4L: ND4L (18267184); NADH-ubiquinone oxidoreductase chain 5: ND5 (18267186); NADH-ubiquinone oxidoreductase chain 6: ND6 (18267187); NADH dehydrogenase (ubiquinone) Fe-S protein 1: ndufs1 (109911578); NADH dehydrogenase (ubiquinone) Fe-S protein 3: ndufs3 (109930499); NADH dehydrogenase (ubiquinone) Fe-S protein 7: ndufs7 (109915731); NADH dehydrogenase (ubiquinone) Fe-S protein 8: 109936472; NADH dehydrogenase (ubiquinone) flavoprotein 1: ndufv1 (109937321); NADH dehydrogenase (ubiquinone) flavoprotein 2: ndufv2 (109932208).
- Ubiquinone + Succinate <=> Ubiquinol + Fumarate (R13223, EC 1.3.5.1). Catalysed by succinate dehydrogenase (ubiquinone) flavoprotein subunit: sdha; succinate dehydrogenase (ubiquinone) iron-sulfur subunit: sdhb.

## Other genes on the map
- uqcrfs1 (109913461): cytochrome b-c1 complex subunit Rieske, mitochondrial [K00411; EC 7.1.1.8]
- CYTB (18267188): ubiquinol-cytochrome c reductase cytochrome b subunit [K00412]
- cyc1 (109936722): ubiquinol-cytochrome c reductase cytochrome c1 subunit [K00413]
- uqcrc2b (109934114): ubiquinol-cytochrome c reductase core subunit 2 [K00415]
- uqcrh (109937401): ubiquinol-cytochrome c reductase subunit 6 [K00416]
- uqcrb (109917845): ubiquinol-cytochrome c reductase subunit 7 [K00417]
- uqcrq (109926010): ubiquinol-cytochrome c reductase subunit 8 [K00418]
- uqcr10 (109911083): ubiquinol-cytochrome c reductase subunit 9 [K00419]
- uqcr11 (109914583): ubiquinol-cytochrome c reductase subunit 10 [K00420]
- 109920656: inorganic pyrophosphatase 2, mitochondrial-like isoform X1 [K01507; EC 3.6.1.1]
- 109920808: inorganic pyrophosphatase-like [K01507; EC 3.6.1.1]
- 109913661: potassium-transporting ATPase alpha chain 2 [K01544; EC 7.2.2.19]
- ATP8 (18267180): F-type H+-transporting ATPase subunit 8 [K02125]
- ATP6 (18267181): F-type H+-transporting ATPase subunit a [K02126]
- atp5mc1 (109919085): F-type H+-transporting ATPase subunit c [K02128]
- 109929378: F-type H+-transporting ATPase subunit c [K02128]
- atp5meb (109933354): F-type H+-transporting ATPase subunit e [K02129]
- atp5mf (109910472): F-type H+-transporting ATPase subunit f [K02130]
- 109917611: F-type H+-transporting ATPase subunit f [K02130]
- atp5pf (109933810): F-type H+-transporting ATPase subunit 6 [K02131]
- atp5f1a (109913736): F-type H+-transporting ATPase subunit alpha [K02132]
- atp5f1b (109926933): ATP synthase subunit beta, mitochondrial [K02133; EC 7.1.2.2]
- atp5f1d (109917778): F-type H+-transporting ATPase subunit delta [K02134]
- 109918749: F-type H+-transporting ATPase subunit epsilon [K02135]
- atp5f1e (109938361): F-type H+-transporting ATPase subunit epsilon [K02135]
- atp5f1c (109919882): F-type H+-transporting ATPase subunit gamma [K02136]
- atp5po (109936051): F-type H+-transporting ATPase subunit O [K02137]
- atp5pd (109937083): F-type H+-transporting ATPase subunit d [K02138]
- 109917013: F-type H+-transporting ATPase subunit g [K02140]
- atp6v1h (109913214): V-type H+-transporting ATPase subunit H [K02144]
- atp6v1ab (109914252): V-type proton ATPase catalytic subunit A [K02145; EC 7.1.2.2]
- 109920785: V-type proton ATPase subunit B [K02147]
- 109930845: V-type proton ATPase subunit B [K02147]
- 109915808: V-type proton ATPase subunit C 1-A-like [K02148]
- atp6v1d (109933552): V-type H+-transporting ATPase subunit D [K02149]
- atp6v1f (109919723): V-type H+-transporting ATPase subunit F [K02151]
- atp6v1g1 (109927419): V-type H+-transporting ATPase subunit G [K02152]
- 109932012: V-type H+-transporting ATPase subunit G [K02152]
- 109939146: V-type H+-transporting ATPase subunit G [K02152]
- atp6v0e1 (125484589): V-type H+-transporting ATPase subunit e [K02153]
- 109921901: V-type proton ATPase 116 kDa subunit a 1-like [K02154]
- 109930923: V-type proton ATPase 116 kDa subunit a 4 [K02154]
- 109934917: V-type proton ATPase 116 kDa subunit a 1 isoform X1 [K02154]
- atp6v0cb (109920121): V-type H+-transporting ATPase 16kDa proteolipid subunit [K02155]
- COX1 (18267178): cytochrome c oxidase subunit I [K02256; EC 7.1.1.9]
- cox10 (109927178): protoheme IX farnesyltransferase, mitochondrial [K02257; EC 2.5.1.141]
- cox11 (109933499): cytochrome c oxidase assembly protein subunit 11 [K02258]
- cox15 (109937669): heme a synthase [K02259; EC 1.17.99.9]
- 109930458: cytochrome c oxidase assembly protein subunit 17 [K02260]
- COX2 (18267179): cytochrome c oxidase subunit 2 [K02261]
- COX3 (18267182): cytochrome c oxidase subunit 3 [K02262]
- 109923203: cytochrome c oxidase subunit 4 isoform 1, mitochondrial-like [K02263]
- 109917288: cytochrome c oxidase subunit 5a [K02264]
- 125485237: cytochrome c oxidase subunit 6A2, mitochondrial-like [K02266]
- 109936730: cytochrome c oxidase subunit 6b [K02267]
- 125482880: cytochrome c oxidase subunit 6c [K02268]
- cox7a2l (109915244): cytochrome c oxidase subunit 7A-related protein, mitochondrial [K02270]
- cox7a1 (109921753): cytochrome c oxidase subunit 7A2, mitochondrial [K02270]
- 109913255: cytochrome c oxidase subunit 7b [K02271]
- 109911253: cytochrome c oxidase subunit 7c [K02272]
- 109923582: cytochrome c oxidase subunit 8 [K02273]
- si:dkey-85n7.8 (109929070): cytochrome c oxidase subunit 8 [K02273]
- atp6v0b (109921948): V-type H+-transporting ATPase 21kDa proteolipid subunit [K03661]
- 109910787: V-type H+-transporting ATPase S1 subunit [K03662]
- atp6ap1la (109939125): V-type H+-transporting ATPase S1 subunit [K03662]
- 125487719: V-type H+-transporting ATPase S1 subunit [K03662]
- ndufs4 (109933492): NADH dehydrogenase (ubiquinone) Fe-S protein 4 [K03937]
- ndufs5 (109936532): NADH dehydrogenase (ubiquinone) Fe-S protein 5 [K03938]
- ndufs6 (109918834): NADH dehydrogenase (ubiquinone) Fe-S protein 6 [K03939]
- ndufa1 (109925916): NADH dehydrogenase (ubiquinone) 1 alpha subcomplex subunit 1 [K03945]
- ndufa2 (109914123): NADH dehydrogenase (ubiquinone) 1 alpha subcomplex subunit 2 [K03946]
- 109929182: cytochrome c oxidase subunit NDUFA4 [K03948]
- ndufa5 (109910786): NADH dehydrogenase (ubiquinone) 1 alpha subcomplex subunit 5 [K03949]
- ndufa6 (109912738): NADH dehydrogenase (ubiquinone) 1 alpha subcomplex subunit 6 [K03950]
- ndufa7 (109922392): NADH dehydrogenase (ubiquinone) 1 alpha subcomplex subunit 7 [K03951]
- ndufa8 (109911266): NADH dehydrogenase (ubiquinone) 1 alpha subcomplex subunit 8 [K03952]
- ndufa9a (109934451): NADH dehydrogenase (ubiquinone) 1 alpha subcomplex subunit 9 [K03953]
- ndufa10 (109917874): NADH dehydrogenase (ubiquinone) 1 alpha subcomplex subunit 10 [K03954]
- 109910486: NADH dehydrogenase (ubiquinone) 1 alpha/beta subcomplex 1, acyl-carrier protein [K03955]
- ndufa11 (109933452): NADH dehydrogenase (ubiquinone) 1 alpha subcomplex subunit 11 [K03956]
- 109934967: NADH dehydrogenase (ubiquinone) 1 beta subcomplex subunit 1 [K03957]
- ndufb2 (109912140): NADH dehydrogenase (ubiquinone) 1 beta subcomplex subunit 2 [K03958]
- ndufb3 (125483592): NADH dehydrogenase (ubiquinone) 1 beta subcomplex subunit 3 [K03959]
- ndufb4 (109922034): NADH dehydrogenase (ubiquinone) 1 beta subcomplex subunit 4 [K03960]
- ndufb5 (109923291): NADH dehydrogenase (ubiquinone) 1 beta subcomplex subunit 5 [K03961]
- ndufb6 (109926971): NADH dehydrogenase (ubiquinone) 1 beta subcomplex subunit 6 [K03962]
- ndufb7 (109938506): NADH dehydrogenase (ubiquinone) 1 beta subcomplex subunit 7 [K03963]
- ndufb8 (109918290): NADH dehydrogenase (ubiquinone) 1 beta subcomplex subunit 8 [K03964]
- ndufb9 (109927805): NADH dehydrogenase (ubiquinone) 1 beta subcomplex subunit 9 [K03965]
- ndufb10 (109922141): NADH dehydrogenase (ubiquinone) 1 beta subcomplex subunit 10 [K03966]
- ndufc2 (109910679): NADH dehydrogenase (ubiquinone) 1 subunit C2 [K03968]
- 109910711: cytochrome c [K08738]
- 109932546: cytochrome c, somatic [K08738]
- ndufa12 (109927275): NADH dehydrogenase (ubiquinone) 1 alpha subcomplex subunit 12 [K11352]
- ndufa13 (109929838): NADH dehydrogenase (ubiquinone) 1 alpha subcomplex subunit 13 [K11353]

## Modules complete in this genome
- NADH:ubiquinone oxidoreductase, mitochondria (M00142)
- Cytochrome bc1 complex respiratory unit (M00151)
